One subsystem of Roseitalea-porphyridii (paromita98/RECONSTRUCTION-OF-GENOME-SCALE-METABOLIC-MODEL), a genome-scale metabolic model of Roseitalea porphyridii: 6 reactions and 5 genes.

1. L-Tryptophan:2-oxoglutarate aminotransferase, EC 2.6.1.1, 2.6.1.57, 2.6.1.27
   2-Oxoglutarate + L-Tryptophan <=> L-Glutamate + Indolepyruvate  (cytosol)
   Genes: NZ_CP036532_1_2778055_2776880 or NZ_CP036532_1_3059299_3058163

2. L-Phenylalanine:2-oxoglutarate aminotransferase, EC 2.6.1.1, 2.6.1.57, 2.6.1.27
   2-Oxoglutarate + L-Phenylalanine <=> L-Glutamate + Phenylpyruvate  (cytosol)
   Genes: NZ_CP036532_1_2003136_2001997 or NZ_CP036532_1_2778055_2776880 or NZ_CP036532_1_3059299_3058163

3. 5-Hydroxy-L-tryptophan:2-oxoglutarate aminotransferase, EC 2.6.1.1, 2.6.1.57, 2.6.1.27
   2-Oxoglutarate + 5-Hydroxy-L-tryptophan <=> L-Glutamate + 5-Hydroxyindolepyruvate  (cytosol)
   Genes: NZ_CP036532_1_2778055_2776880 or NZ_CP036532_1_3059299_3058163

4. L-arogenate hydro-lyase (decarboxylating; L-phenylalanine-forming), EC 4.2.1.51
   H+ + Pretyrosine => H2O + CO2 + L-Phenylalanine  (cytosol)
   Genes: NZ_CP036532_1_723939_724778

5. Chorismate pyruvatemutase, EC 5.4.99.5
   Chorismate => Prephenate  (cytosol)
   Genes: NZ_CP036532_1_2201516_2200203

6. prephenate hydro-lyase (decarboxylating; phenylpyruvate-forming), EC 4.2.1.51
   H+ + Prephenate => H2O + CO2 + Phenylpyruvate  (cytosol)
   Genes: NZ_CP036532_1_723939_724778

Subsystem: L-phenylalanine biosynthesis I